MapMan bin: Cytoskeleton organisation > actin and tubulin folding > CCT chaperonin folding complex > subunit eta (CCT7)
Species: Oryza sativa Japonica Group
Database: MapMan bin assignment (MapMan store resource 541)
Identifier: 20.3.1.7
Parent bin: Cytoskeleton organisation > actin and tubulin folding > CCT chaperonin folding complex

Genes assigned to this bin (1):
- LOC4341893 (T-complex protein 1 subunit eta)
